# Sphingolipid metabolism - Streptomyces nitrosporeus
KEGG pathway snk00600
Organism: Streptomyces nitrosporeus (Prokaryotes > Bacteria > Actinomycetota > Streptomyces)
Derived from the reference map by orthology, which does not show that the pathway is active here.
Class: Metabolism > Lipid metabolism

[Reactions]
Sphingosine 1-phosphate => Ethanolamine phosphate. Sphingosine 1-phosphate <=> Ethanolamine phosphate + Hexadecenal (R06516, EC 4.1.2.27). Catalysed by sphinganine-1-phosphate aldolase: CP967_23040.
Sphinganine 1-phosphate => Ethanolamine phosphate. Sphinganine 1-phosphate <=> Ethanolamine phosphate + Hexadecanal (R02464, EC 4.1.2.27). Catalysed by sphinganine-1-phosphate aldolase: CP967_23040.
Gangliotriaosylceramide-II3 sulfate => Lactosylceramide sulfate. Gangliotriaosylceramide-II3 sulfate + H2O <=> Lactosylceramide sulfate + N-Acetyl-D-galactosamine (R12963, EC 3.2.1.52). Catalysed by hexosaminidase: CP967_12685, CP967_21550.
GM4 => Galactosylceramide. Galactosylceramide + N-Acetylneuraminate <=> GM4 + H2O (R04018, EC 3.2.1.18). Catalysed by sialidase-1: CP967_05270.
Globoside => alpha-D-Galactosyl-(1->4)-beta-D-galactosyl-(1->4)-beta-D-glucosyl-(1<->1)-ceramide. alpha-D-Galactosyl-(1->4)-beta-D-galactosyl-(1->4)-beta-D-glucosyl-(1<->1)-ceramide + N-Acetyl-D-galactosamine <=> Globoside + H2O (R04184, EC 3.2.1.52). Catalysed by hexosaminidase: CP967_12685, CP967_21550.
N-Acetyl-D-galactosaminyl-(N-acetylneuraminyl)-D-galactosyl-D-glucosylceramide => GM3. N-Acetyl-D-galactosaminyl-(N-acetylneuraminyl)-D-galactosyl-D-glucosylceramide + H2O <=> GM3 + N-Acetyl-D-galactosamine (R04586, EC 3.2.1.52). Catalysed by hexosaminidase: CP967_12685, CP967_21550.
GM3 => Lactosylceramide. Lactosylceramide + N-Acetylneuraminate <=> GM3 + H2O (R03491, EC 3.2.1.18). Catalysed by sialidase-1: CP967_05270.
GA2 => Lactosylceramide. GA2 + H2O <=> Lactosylceramide + N-Acetyl-D-galactosamine (R03492, EC 3.2.1.52). Catalysed by hexosaminidase: CP967_12685, CP967_21550.
